Novobiocin biosynthesis - Candidatus Rhodoluna planktonica
KEGG pathway rpla00401
Organism: Candidatus Rhodoluna planktonica (Prokaryotes > Bacteria > Actinomycetota > Rhodoluna)
Genes are placed on KEGG's reference pathway by orthology. The organism may not use every step.
Class: Metabolism > Biosynthesis of other secondary metabolites

Reactions
* L-Tyrosine <=> 3-(4-Hydroxyphenyl)pyruvate. L-Tyrosine + 2-Oxoglutarate <=> 3-(4-Hydroxyphenyl)pyruvate + L-Glutamate (R00734, EC 2.6.1.1, 2.6.1.9). Catalysed by aspartate aminotransferase: A4Z71_00930; histidinol-phosphate aminotransferase: A4Z71_04460.
* Prephenate => 3-(4-Hydroxyphenyl)pyruvate. Prephenate + NAD+ <=> 3-(4-Hydroxyphenyl)pyruvate + CO2 + NADH + H+ (R01728, EC 1.3.1.12). Catalysed by prephenate dehydrogenase: A4Z71_04290.
